Organism: Streptomyces capillispiralis. Proteins placed by automatic annotation (unreviewed entries).

Sub-pathway: FMN from riboflavin (ATP route)
Step 1 of 1: riboflavin kinase (EC 2.7.1.26); FAD synthase (EC 2.7.7.2). Genes: FHX78_111820 (A0A561TCN2)
  riboflavin + ATP = FMN + ADP + H(+) [RHEA:14357]
  FMN + ATP + H(+) = FAD + diphosphate [RHEA:17237]

Pathway: FMN biosynthesis (cofactor biosynthesis) in Streptomyces capillispiralis.
